A KEGG organism pathway
Organism: Halorussus vallis (Prokaryotes > Archaea > Methanobacteriota > Halorussus)
The steps and any description are KEGG's general ones. This genome's genes are matched to them by orthology.

## Interactions and regulation (reference wiring, genes placed by orthology)
* NGM07_09100 [ptsI] activates NGM07_09105 [ptsH] by phosphorylation.
* NGM07_09105 [ptsH] activates NGM07_09115 [fruA]/NGM07_09095 [fruAb]/NGM07_09110 [fruB] by phosphorylation.
* NGM07_09120 [fruK] is linked to beta-D-Fructose 1,6-bisphosphate (relation type not given).

## Genes
* NGM07_09100: PEP-utilizing enzyme [K08483; EC 2.7.3.9]
* NGM07_09105: HPr family phosphocarrier protein [K02784]
* NGM07_09115: fructose-specific PTS transporter subunit EIIC [K02770; EC 2.7.1.202]
* NGM07_09095: fructose PTS transporter subunit IIB [K02769; EC 2.7.1.202]
* NGM07_09110: PTS sugar transporter subunit IIA [K02768; EC 2.7.1.202]
* NGM07_09120: hexose kinase [K00882; EC 2.7.1.56]

The pathway described above: Phosphotransferase system (PTS) - Halorussus vallis
KEGG pathway haxy02060
Class: Environmental Information Processing > Membrane transport
